# Sulfur relay system - Spiroplasma litorale
KEGG pathway sll04122
Organism: Spiroplasma litorale (Prokaryotes > Bacteria > Mycoplasmatota > Spiroplasma)
The steps and any description are KEGG's general ones. This genome's genes are matched to them by orthology.
Class: Genetic Information Processing > Folding, sorting and degradation

Ubiquitin and ubiquitin-like proteins (Ubls) are signalling messengers that control many cellular functions, such as cell proliferation, apoptosis, and DNA repair. It is suggested that Ub-protein modification evolved from prokaryotic sulfurtransfer systems. Molybdenum cofactor (Moco) and thiamin are sulfur-containing cofactors whose biosynthesis includes a key sulfur transfer step that uses unique sulfur carrier proteins, MoaD and ThiS. Ubiquitin, MoaD, and ThiS are all structurally related proteins whose C-termini are activated through adenylation by homologous E1-like enzymes. s2T biosynthesis may share similar chemistry with Moco and thiamin synthesis. In Saccharomyces cerevisiae, Urm1 and Uba4 function as part of a ubl protein conjugation system, though they have sequence homology to bacterial sulfur-transfer enzymes and the ability to function in sulfur transfer.

## Genes
* mnmA (SLITO_v1c07670): tRNA-specific 2-thiouridylase MnmA [K00566; EC 2.8.1.13]
* thiI (SLITO_v1c01560): thiamine biosynthesis protein ThiI [K03151; EC 2.8.1.4]
